Clusters of the STRING functional association network
Organism: Streptoalloteichus hindustanus
Each line gives the genes, then the name.

SHF44222.1 (Lipooligosaccharide transport system permease protein); SHF44246.1 (Lipooligosaccharide transport system permease protein); SHF44267.1 (Lipooligosaccharide transport system ATP-binding protein); SHF83412.1 (ABC-2 type transport system ATP-binding protein); SHF83443.1 (ABC-2 type transport system permease protein); SHG03524.1 (ABC-2 type transport system ATP-binding protein); SHG03555.1 (ABC-2 type transport system permease protein); SHG57083.1 (Transcriptional regulator, PadR family); SHG57116.1 (ABC-2 type transport system ATP-binding protein); SHG57146.1 (ABC-2 type transport system permease protein) -> ABC-2 transporter, and Domain of unknown function (DUF4162)
SHF44222.1 (Lipooligosaccharide transport system permease protein); SHF44246.1 (Lipooligosaccharide transport system permease protein); SHF44267.1 (Lipooligosaccharide transport system ATP-binding protein); SHG03524.1 (ABC-2 type transport system ATP-binding protein); SHG03555.1 (ABC-2 type transport system permease protein) -> ABC-2 type transporter, and ABC-2 transporter
SHF83412.1 (ABC-2 type transport system ATP-binding protein); SHF83443.1 (ABC-2 type transport system permease protein); SHG57083.1 (Transcriptional regulator, PadR family); SHG57116.1 (ABC-2 type transport system ATP-binding protein); SHG57146.1 (ABC-2 type transport system permease protein) -> ABC-2 transporter, and Domain of unknown function (DUF4162)
SHE60094.1 (NAD(P)-dependent dehydrogenase, short-chain alcohol dehydrogenase fami); SHE60131.1 (Transcriptional regulator, TetR family); SHE60169.1 (ABC-2 type transport system ATP-binding protein); SHE60209.1 (ABC-2 type transport system permease protein); SHE60251.1 (ABC-2 type transport system ATP-binding protein); SHE60286.1 (ABC-2 type transport system permease protein); SHF34741.1 (Hypothetical protein); SHF34769.1 (ABC-2 type transport system ATP-binding protein); SHF34804.1 (GntR family transcriptional regulator); SHF61156.1 (ABC-2 family transporter protein); SHF61186.1 (Hypothetical protein); SHF61206.1 (ABC transporter); SHG14411.1 (ABC-2 type transport system permease protein); SHG14442.1 (ABC-2 type transport system ATP-binding protein); SHG14471.1 (Quinol monooxygenase YgiN); SHG33166.1 (ABC-2 type transport system permease protein); SHG33199.1 (ABC-2 type transport system ATP-binding protein); SHG33234.1 (Hypothetical protein); SHG64156.1 (Potassium/proton antiporter regulatory subunit, CPA2 family); SHG64188.1 (Potassium/proton antiporter membrane subunit, CPA2 family) -> Mixed, incl. ABC-2 family transporter protein, and Lipoprotein localisation LolA/LolB/LppX
SHE60094.1 (NAD(P)-dependent dehydrogenase, short-chain alcohol dehydrogenase fami); SHE60131.1 (Transcriptional regulator, TetR family); SHE60169.1 (ABC-2 type transport system ATP-binding protein); SHE60209.1 (ABC-2 type transport system permease protein); SHE60251.1 (ABC-2 type transport system ATP-binding protein); SHE60286.1 (ABC-2 type transport system permease protein); SHF34741.1 (Hypothetical protein); SHF34769.1 (ABC-2 type transport system ATP-binding protein); SHF34804.1 (GntR family transcriptional regulator); SHF61156.1 (ABC-2 family transporter protein); SHF61186.1 (Hypothetical protein); SHF61206.1 (ABC transporter) -> Mostly uncharacterized, incl. ABC-2 family transporter protein, and ABC transporter
SHF34741.1 (Hypothetical protein); SHF34769.1 (ABC-2 type transport system ATP-binding protein); SHF34804.1 (GntR family transcriptional regulator); SHF61156.1 (ABC-2 family transporter protein); SHF61186.1 (Hypothetical protein); SHF61206.1 (ABC transporter) -> Mixed, incl. ABC-2 family transporter protein, and ABC transporter
SHE60094.1 (NAD(P)-dependent dehydrogenase, short-chain alcohol dehydrogenase fami); SHE60131.1 (Transcriptional regulator, TetR family); SHE60169.1 (ABC-2 type transport system ATP-binding protein); SHE60209.1 (ABC-2 type transport system permease protein); SHE60251.1 (ABC-2 type transport system ATP-binding protein); SHE60286.1 (ABC-2 type transport system permease protein) -> Enoyl-(Acyl carrier protein) reductase, and Response to chemical
SHG33166.1 (ABC-2 type transport system permease protein); SHG33199.1 (ABC-2 type transport system ATP-binding protein); SHG33234.1 (Hypothetical protein); SHG64156.1 (Potassium/proton antiporter regulatory subunit, CPA2 family); SHG64188.1 (Potassium/proton antiporter membrane subunit, CPA2 family) -> Mixed, incl. ABC-2 family transporter protein, and Lipoprotein localisation LolA/LolB/LppX
SHG44377.1 (Hypothetical protein); SHG44409.1 (Hypothetical protein); SHG44440.1 (ABC-2 type transport system ATP-binding protein); SHG44472.1 (Hypothetical protein); SHG44506.1 (ATP-binding cassette, subfamily B) -> ABC transporter transmembrane region, and Response to chemical
SHF79719.1 (DNA-binding transcriptional regulator, Lrp family); SHF79749.1 (Methyltransferase domain-containing protein); SHG95613.1 (Fluoroquinolone transport system permease protein); SHG95650.1 (Fluoroquinolone transport system permease protein); SHG95681.1 (Fluoroquinolone transport system ATP-binding protein); SHG95716.1 (Transcriptional regulator, TetR family); SHG95744.1 (Hypothetical protein); SHG95783.1 (DNA-binding transcriptional regulator, PadR family); SHG95876.1 (Hypothetical protein); SHG95909.1 (Hypothetical protein); SHG95968.1 (Hypothetical protein) -> Mixed, incl. Efflux transmembrane transporter activity, and Methyltransferase small domain
SHG95613.1 (Fluoroquinolone transport system permease protein); SHG95650.1 (Fluoroquinolone transport system permease protein); SHG95681.1 (Fluoroquinolone transport system ATP-binding protein); SHG95716.1 (Transcriptional regulator, TetR family); SHG95744.1 (Hypothetical protein); SHG95783.1 (DNA-binding transcriptional regulator, PadR family) -> Mixed, incl. Efflux transmembrane transporter activity, and Transcriptional regulator PadR-like family
SHF04354.1 (ABC-type multidrug transport system, ATPase and permease component); SHF04555.1 (O-methyltransferase); SHE94108.1 (NADPH-dependent ferric siderophore reductase, contains FAD-binding and); SHF08256.1 (ATP-binding cassette, subfamily B); SHF27366.1 (NADPH-dependent ferric siderophore reductase, contains FAD-binding and); SHF58601.1 (ABC-type multidrug transport system, ATPase and permease component); SHF58630.1 (ABC-type multidrug transport system, ATPase and permease component); SHF58659.1 (Perosamine synthetase); SHF58684.1 (Homoserine kinase); SHF58711.1 (Nucleoside 2-deoxyribosyltransferase); SHF85614.1 (ATP-binding cassette, subfamily C); SHG69193.1 (Hypothetical protein); SHG69224.1 (ABC-type multidrug transport system, ATPase component); SHG69257.1 (Hypothetical protein); SHG81733.1 (NADPH-dependent ferric siderophore reductase, contains FAD-binding and); SHH00909.1 (Deoxyribodipyrimidine photo-lyase); SHH01647.1 (Hypothetical protein); SHH01675.1 (ATP-binding cassette, subfamily B); SHH01705.1 (ABC-type multidrug transport system, ATPase and permease component) -> Mixed, incl. Mtb iron assimilation by chelation, and Siderophore-interacting protein
SHF04354.1 (ABC-type multidrug transport system, ATPase and permease component); SHF04555.1 (O-methyltransferase); SHE94108.1 (NADPH-dependent ferric siderophore reductase, contains FAD-binding and); SHF08256.1 (ATP-binding cassette, subfamily B); SHF27366.1 (NADPH-dependent ferric siderophore reductase, contains FAD-binding and); SHF85614.1 (ATP-binding cassette, subfamily C); SHG81733.1 (NADPH-dependent ferric siderophore reductase, contains FAD-binding and); SHH00909.1 (Deoxyribodipyrimidine photo-lyase); SHH01647.1 (Hypothetical protein); SHH01675.1 (ATP-binding cassette, subfamily B); SHH01705.1 (ABC-type multidrug transport system, ATPase and permease component) -> Siderophore-interacting protein, and Type 1 protein exporter
SHF04354.1 (ABC-type multidrug transport system, ATPase and permease component); SHF85614.1 (ATP-binding cassette, subfamily C); SHH00909.1 (Deoxyribodipyrimidine photo-lyase); SHH01647.1 (Hypothetical protein); SHH01675.1 (ATP-binding cassette, subfamily B); SHH01705.1 (ABC-type multidrug transport system, ATPase and permease component) -> ABC transporter transmembrane region, and Nucleus
SHF04555.1 (O-methyltransferase); SHE94108.1 (NADPH-dependent ferric siderophore reductase, contains FAD-binding and); SHF08256.1 (ATP-binding cassette, subfamily B); SHF27366.1 (NADPH-dependent ferric siderophore reductase, contains FAD-binding and); SHG81733.1 (NADPH-dependent ferric siderophore reductase, contains FAD-binding and) -> Siderophore-interacting protein, and O-methyltransferase domain
SHF58601.1 (ABC-type multidrug transport system, ATPase and permease component); SHF58630.1 (ABC-type multidrug transport system, ATPase and permease component); SHF58659.1 (Perosamine synthetase); SHF58684.1 (Homoserine kinase); SHF58711.1 (Nucleoside 2-deoxyribosyltransferase) -> Mixed, incl. ABC transporter, and Deoxyribonucleoside monophosphate metabolic process
dinB (DNA polymerase-4); lexA (Repressor LexA); recA (Recombination protein RecA); dinB-2 (DNA polymerase-4); dnaE2 (Error-prone DNA polymerase, DnaE-like); SHG51427.1 (Protein ImuB); SHG51457.1 (Hypothetical protein) -> UmuC domain, and SOS response
SHG39313.1 (Hypothetical protein); SHG39340.1 (Phosphotransferase enzyme family protein); SHG39362.1 (ATP-binding cassette, subfamily B); aprW (ABC-type multidrug transport system, ATPase and permease component); SHG39421.1 (N-acetylglucosaminyl deacetylase, LmbE family) -> Mixed, incl. Neomycin, kanamycin and gentamicin biosynthesis, and Transposase activity
SHF43368.1 (EamA-like transporter family protein); SHF43394.1 (ABC-2 type transport system permease protein); SHF43423.1 (ABC-2 type transport system ATP-binding protein); SHF43449.1 (SPFH domain / Band 7 family protein); SHF43477.1 (Hypothetical protein); SHF57508.1 (Hypothetical protein); SHF57540.1 (Hypothetical protein); SHF57570.1 (ABC-2 type transport system permease protein); SHF57596.1 (ABC-2 type transport system ATP-binding protein); SHF57623.1 (Transcriptional regulator, TetR family); SHF57652.1 (Regulatory protein, luxR family); SHF57685.1 (Hypothetical protein); SHF63619.1 (Transcriptional regulator, HxlR family); SHF63647.1 (3-hydroxyisobutyrate dehydrogenase); SHF63676.1 (Hypothetical protein); SHF63705.1 (Hypothetical protein); SHF63730.1 (Hypothetical protein); SHF63753.1 (ABC-2 type transport system ATP-binding protein); SHF63779.1 (ABC-2 type transport system permease protein); SHF66055.1 (Drug resistance transporter, EmrB/QacA subfamily); SHF66082.1 (Hypothetical protein); SHF66108.1 (DNA-binding transcriptional regulator, MerR family) -> Mostly uncharacterized, incl. Armadillo-like helical, and YdhG-like domain
SHF43368.1 (EamA-like transporter family protein); SHF43394.1 (ABC-2 type transport system permease protein); SHF43423.1 (ABC-2 type transport system ATP-binding protein); SHF43449.1 (SPFH domain / Band 7 family protein); SHF43477.1 (Hypothetical protein); SHF57508.1 (Hypothetical protein); SHF57540.1 (Hypothetical protein); SHF57570.1 (ABC-2 type transport system permease protein); SHF57596.1 (ABC-2 type transport system ATP-binding protein); SHF57623.1 (Transcriptional regulator, TetR family); SHF57652.1 (Regulatory protein, luxR family); SHF57685.1 (Hypothetical protein); SHF66055.1 (Drug resistance transporter, EmrB/QacA subfamily); SHF66082.1 (Hypothetical protein); SHF66108.1 (DNA-binding transcriptional regulator, MerR family) -> Mixed, incl. Armadillo-like helical, and Band 7 domain
SHF43368.1 (EamA-like transporter family protein); SHF43394.1 (ABC-2 type transport system permease protein); SHF43423.1 (ABC-2 type transport system ATP-binding protein); SHF43449.1 (SPFH domain / Band 7 family protein); SHF43477.1 (Hypothetical protein) -> Mixed, incl. Band 7 domain, and Arc-type ribbon-helix-helix
SHF57508.1 (Hypothetical protein); SHF57540.1 (Hypothetical protein); SHF57570.1 (ABC-2 type transport system permease protein); SHF57596.1 (ABC-2 type transport system ATP-binding protein); SHF57623.1 (Transcriptional regulator, TetR family); SHF57652.1 (Regulatory protein, luxR family); SHF57685.1 (Hypothetical protein) -> Mixed, incl. Tetracyclin repressor-like, C-terminal domain, and Helix_turn_helix, Lux Regulon
SHF63676.1 (Hypothetical protein); SHF63705.1 (Hypothetical protein); SHF63730.1 (Hypothetical protein); SHF63753.1 (ABC-2 type transport system ATP-binding protein); SHF63779.1 (ABC-2 type transport system permease protein) -> Mixed, incl. YdhG-like domain, and Glyoxalase/Bleomycin resistance protein/Dihydroxybiphenyl dioxygenase
SHG60865.1 (Hypothetical protein); SHG60898.1 (Protein of unknown function); SHG60925.1 (Hypothetical protein); SHG60954.1 (Protein of unknown function); SHG60985.1 (Hypothetical protein); SHG61018.1 (Protein of unknown function); SHG61047.1 (PPE family protein); SHG61082.1 (EspG family protein); SHG61112.1 (Protein of unknown function); SHG60713.1 (Transcriptional regulator, TetR family); SHG60743.1 (ATP-binding cassette, subfamily B); SHG60778.1 (ATP-binding cassette, subfamily B); SHG60809.1 (Protein of unknown function) -> Mixed, incl. Protein of unknown function DUF3558, and ABC transporter transmembrane region
SHG60865.1 (Hypothetical protein); SHG60713.1 (Transcriptional regulator, TetR family); SHG60743.1 (ATP-binding cassette, subfamily B); SHG60778.1 (ATP-binding cassette, subfamily B); SHG60809.1 (Protein of unknown function) -> ABC transporter transmembrane region, and Domain of unknown function DUF397
SHG60954.1 (Protein of unknown function); SHG60985.1 (Hypothetical protein); SHG61018.1 (Protein of unknown function); SHG61047.1 (PPE family protein); SHG61082.1 (EspG family protein); SHG61112.1 (Protein of unknown function) -> Mixed, incl. PPE family, and Protein of unknown function DUF3558
SHE60372.1 (Nucleotide-binding universal stress protein, UspA family); SHF01468.1 (Hypothetical protein); SHF04734.1 (Zn-dependent protease (includes SpoIVFB)); SHF11329.1 (Nitroreductase family protein); SHF11366.1 (CBS domain-containing protein); SHF11423.1 (Nucleotide-binding universal stress protein, UspA family); SHE94972.1 (Hypothetical protein); SHE95004.1 (Protein of unknown function); SHF29154.1 (Hypothetical protein); SHF29220.1 (Hemerythrin HHE cation binding domain-containing protein); SHF29247.1 (Hypothetical protein); SHF29270.1 (Hypothetical protein); SHF29300.1 (Hypothetical protein); SHF29328.1 (Hypothetical protein); SHF27018.1 (Nucleotide-binding universal stress protein, UspA family); SHF37613.1 (Hypothetical protein); SHF37639.1 (tRNA-splicing ligase RtcB); SHF40179.1 (CBS domain-containing protein); SHF29103.1 (Hypothetical protein); SHF29124.1 (CBS domain-containing protein); SHF69730.1 (Acyl-CoA synthetase (NDP forming)); SHF69757.1 (Hypothetical protein); SHF69782.1 (Nitroreductase family protein); SHF69806.1 (CBS domain-containing protein); SHF69835.1 (BON domain-containing protein); SHF69864.1 (Cation-transporting ATPase F); SHF69892.1 (Hypothetical protein); SHF70330.1 (Nitroreductase); SHF70357.1 (Nucleotide-binding universal stress protein, UspA family); SHF70440.1 (Protein of unknown function); SHF70482.1 (Nucleotide-binding universal stress protein, UspA family); SHF70571.1 (Nucleotide-binding universal stress protein, UspA family); SHF70604.1 (Xylulose-5-phosphate/fructose-6-phosphate phosphoketolase); SHF70636.1 (CBS domain-containing protein); SHF70729.1 (Nucleotide-binding universal stress protein, UspA family); SHF87392.1 (Hypothetical protein); SHF87412.1 (Hypothetical protein); SHF87463.1 (Phosphotransferase enzyme family protein); SHF90082.1 (Nitroreductase family protein); SHF94240.1 (CBS domain-containing protein); SHF94264.1 (Hypothetical protein); SHF94288.1 (Hypothetical protein); SHF94305.1 (Hypothetical protein); SHG50986.1 (Protein of unknown function); SHG43977.1 (Divalent cation tolerance protein); SHG74634.1 (Hypothetical protein); SHG74669.1 (Hypothetical protein); SHG85196.1 (Pyridoxamine 5'-phosphate oxidase); SHG85230.1 (Hypothetical protein); SHG85323.1 (Hypothetical protein); SHG85351.1 (CBS domain-containing protein); mtnC (Acireductone synthase); mtnB (Methylthioribulose-1-phosphate dehydratase); mtnD (Acireductone dioxygenase apoprotein); SHG85065.1 (Hyaluronoglucosaminidase); SHG85100.1 (Hypothetical protein); SHG85136.1 (CBS domain-containing protein); SHG99881.1 (Translation initiation factor 2B subunit I family (IF-2BI)); SHH03411.1 (Protein of unknown function) -> Mixed, incl. Response to hypoxia, and CBS domain
SHE60372.1 (Nucleotide-binding universal stress protein, UspA family); SHF01468.1 (Hypothetical protein); SHF04734.1 (Zn-dependent protease (includes SpoIVFB)); SHF11329.1 (Nitroreductase family protein); SHF11366.1 (CBS domain-containing protein); SHF11423.1 (Nucleotide-binding universal stress protein, UspA family); SHE94972.1 (Hypothetical protein); SHE95004.1 (Protein of unknown function); SHF29154.1 (Hypothetical protein); SHF29220.1 (Hemerythrin HHE cation binding domain-containing protein); SHF29247.1 (Hypothetical protein); SHF29270.1 (Hypothetical protein); SHF29300.1 (Hypothetical protein); SHF29328.1 (Hypothetical protein); SHF27018.1 (Nucleotide-binding universal stress protein, UspA family); SHF37613.1 (Hypothetical protein); SHF37639.1 (tRNA-splicing ligase RtcB); SHF40179.1 (CBS domain-containing protein); SHF29103.1 (Hypothetical protein); SHF29124.1 (CBS domain-containing protein); SHF69730.1 (Acyl-CoA synthetase (NDP forming)); SHF69757.1 (Hypothetical protein); SHF69782.1 (Nitroreductase family protein); SHF69806.1 (CBS domain-containing protein); SHF69835.1 (BON domain-containing protein); SHF69864.1 (Cation-transporting ATPase F); SHF69892.1 (Hypothetical protein); SHF70330.1 (Nitroreductase); SHF70357.1 (Nucleotide-binding universal stress protein, UspA family); SHF70440.1 (Protein of unknown function); SHF70482.1 (Nucleotide-binding universal stress protein, UspA family); SHF70571.1 (Nucleotide-binding universal stress protein, UspA family); SHF70604.1 (Xylulose-5-phosphate/fructose-6-phosphate phosphoketolase); SHF70636.1 (CBS domain-containing protein); SHF70729.1 (Nucleotide-binding universal stress protein, UspA family); SHF87392.1 (Hypothetical protein); SHF87412.1 (Hypothetical protein); SHF87463.1 (Phosphotransferase enzyme family protein); SHF90082.1 (Nitroreductase family protein); SHF94240.1 (CBS domain-containing protein); SHF94264.1 (Hypothetical protein); SHF94288.1 (Hypothetical protein); SHF94305.1 (Hypothetical protein); SHG50986.1 (Protein of unknown function); SHG43977.1 (Divalent cation tolerance protein); SHG74634.1 (Hypothetical protein); SHG74669.1 (Hypothetical protein); SHH03411.1 (Protein of unknown function) -> Mixed, incl. Response to hypoxia, and CBS domain
SHE60372.1 (Nucleotide-binding universal stress protein, UspA family); SHF01468.1 (Hypothetical protein); SHF04734.1 (Zn-dependent protease (includes SpoIVFB)); SHF11329.1 (Nitroreductase family protein); SHF11366.1 (CBS domain-containing protein); SHF11423.1 (Nucleotide-binding universal stress protein, UspA family); SHF27018.1 (Nucleotide-binding universal stress protein, UspA family); SHF40179.1 (CBS domain-containing protein); SHF69730.1 (Acyl-CoA synthetase (NDP forming)); SHF69757.1 (Hypothetical protein); SHF69782.1 (Nitroreductase family protein); SHF69806.1 (CBS domain-containing protein); SHF69835.1 (BON domain-containing protein); SHF69864.1 (Cation-transporting ATPase F); SHF69892.1 (Hypothetical protein); SHF70330.1 (Nitroreductase); SHF70357.1 (Nucleotide-binding universal stress protein, UspA family); SHF70440.1 (Protein of unknown function); SHF70482.1 (Nucleotide-binding universal stress protein, UspA family); SHF70571.1 (Nucleotide-binding universal stress protein, UspA family); SHF70604.1 (Xylulose-5-phosphate/fructose-6-phosphate phosphoketolase); SHF70636.1 (CBS domain-containing protein); SHF70729.1 (Nucleotide-binding universal stress protein, UspA family); SHF90082.1 (Nitroreductase family protein); SHF94240.1 (CBS domain-containing protein); SHF94264.1 (Hypothetical protein); SHF94288.1 (Hypothetical protein); SHF94305.1 (Hypothetical protein); SHG50986.1 (Protein of unknown function); SHG43977.1 (Divalent cation tolerance protein); SHG74634.1 (Hypothetical protein); SHG74669.1 (Hypothetical protein); SHH03411.1 (Protein of unknown function) -> Mixed, incl. Response to hypoxia, and CBS domain
SHE60372.1 (Nucleotide-binding universal stress protein, UspA family); SHF01468.1 (Hypothetical protein); SHF04734.1 (Zn-dependent protease (includes SpoIVFB)); SHF11329.1 (Nitroreductase family protein); SHF11423.1 (Nucleotide-binding universal stress protein, UspA family); SHF27018.1 (Nucleotide-binding universal stress protein, UspA family); SHF40179.1 (CBS domain-containing protein); SHF69730.1 (Acyl-CoA synthetase (NDP forming)); SHF69757.1 (Hypothetical protein); SHF69782.1 (Nitroreductase family protein); SHF69806.1 (CBS domain-containing protein); SHF69835.1 (BON domain-containing protein); SHF69864.1 (Cation-transporting ATPase F); SHF69892.1 (Hypothetical protein); SHF70330.1 (Nitroreductase); SHF70357.1 (Nucleotide-binding universal stress protein, UspA family); SHF70440.1 (Protein of unknown function); SHF70482.1 (Nucleotide-binding universal stress protein, UspA family); SHF70571.1 (Nucleotide-binding universal stress protein, UspA family); SHF70604.1 (Xylulose-5-phosphate/fructose-6-phosphate phosphoketolase); SHF70636.1 (CBS domain-containing protein); SHF70729.1 (Nucleotide-binding universal stress protein, UspA family); SHF90082.1 (Nitroreductase family protein); SHG50986.1 (Protein of unknown function); SHG43977.1 (Divalent cation tolerance protein); SHG74634.1 (Hypothetical protein); SHG74669.1 (Hypothetical protein); SHH03411.1 (Protein of unknown function) -> Mixed, incl. Response to hypoxia, and Domain of unknown function DUF1918
SHE60372.1 (Nucleotide-binding universal stress protein, UspA family); SHF01468.1 (Hypothetical protein); SHF04734.1 (Zn-dependent protease (includes SpoIVFB)); SHF11329.1 (Nitroreductase family protein); SHF11423.1 (Nucleotide-binding universal stress protein, UspA family); SHF27018.1 (Nucleotide-binding universal stress protein, UspA family); SHF40179.1 (CBS domain-containing protein); SHF70330.1 (Nitroreductase); SHF70357.1 (Nucleotide-binding universal stress protein, UspA family); SHF70440.1 (Protein of unknown function); SHF70482.1 (Nucleotide-binding universal stress protein, UspA family); SHF70571.1 (Nucleotide-binding universal stress protein, UspA family); SHF70729.1 (Nucleotide-binding universal stress protein, UspA family); SHF90082.1 (Nitroreductase family protein); SHG50986.1 (Protein of unknown function); SHG74634.1 (Hypothetical protein); SHG74669.1 (Hypothetical protein); SHH03411.1 (Protein of unknown function) -> Response to hypoxia, and Domain of unknown function DUF1918
SHE60372.1 (Nucleotide-binding universal stress protein, UspA family); SHF27018.1 (Nucleotide-binding universal stress protein, UspA family); SHF70357.1 (Nucleotide-binding universal stress protein, UspA family); SHF70482.1 (Nucleotide-binding universal stress protein, UspA family); SHF70571.1 (Nucleotide-binding universal stress protein, UspA family); SHF70729.1 (Nucleotide-binding universal stress protein, UspA family) -> UspA
SHF01468.1 (Hypothetical protein); SHF04734.1 (Zn-dependent protease (includes SpoIVFB)); SHF40179.1 (CBS domain-containing protein); SHF70330.1 (Nitroreductase); SHF90082.1 (Nitroreductase family protein) -> Nitroreductase-like, and Peptidase M50
SHF69730.1 (Acyl-CoA synthetase (NDP forming)); SHF69757.1 (Hypothetical protein); SHF69782.1 (Nitroreductase family protein); SHF69806.1 (CBS domain-containing protein); SHF69835.1 (BON domain-containing protein); SHF69864.1 (Cation-transporting ATPase F); SHF69892.1 (Hypothetical protein) -> Mixed, incl. ATP-grasp domain, and Cation transport ATPase (P-type)
topA (DNA topoisomerase I); SHF44011.1 (ATP-dependent DNA helicase RecQ); SHF45108.1 (DNA polymerase-3 subunit epsilon); SHF46413.1 (ATP-dependent DNA helicase RecQ); SHF67974.1 (TIGR00375 family protein); SHG15197.1 (RecF/RecN/SMC N terminal domain-containing protein); SHG36965.1 (Superfamily I DNA or RNA helicase); SHG36998.1 (DNA helicase-2 / ATP-dependent DNA helicase PcrA); SHG37428.1 (ATP-dependent DNA helicase, Rep family); sbcD (Exodeoxyribonuclease I subunit D); SHG32777.1 (Exonuclease SbcC); SHG87881.1 (Calcineurin-like phosphoesterase) -> Mixed, incl. UvrD-like helicase C-terminal domain, and RecQ zinc-binding
